CTP biosynthesis via de novo pathway in Aestuariibaculum marinum

Class: Pyrimidine metabolism. Proteins placed by automatic annotation (unreviewed entries).

Sub-pathway: UDP from UMP (UMPK route)
Step 1 of 1: UMP kinase (EC 2.7.4.22). Genes: pyrH (ICJ85_12325, A0A8J6U5D7)
  UMP + ATP = UDP + ADP [RHEA:24400]

Sub-pathway: CTP from UDP
Step 2 of 2: CTP synthase (glutamine hydrolyzing) (EC 6.3.4.2). Genes: pyrG (ICJ85_03425, A0A8J6U3E1)
  UTP + L-glutamine + ATP + H2O = CTP + L-glutamate + ADP + phosphate + 2 H(+) [RHEA:26426]
  L-glutamine + H2O = L-glutamate + NH4(+) [RHEA:15889]
  UTP + NH4(+) + ATP = CTP + ADP + phosphate + 2 H(+) [RHEA:16597]
